Organism: Solanum tuberosum
Source: MapMan bin assignment (Mercator4 v7, UniTato)

Component *(BiP1/2/3) (3):
Soltu.DM.01G039370, Soltu.DM.03G022200, Soltu.DM.08G029760

Component (1):
Soltu.DM.01G024680

Component (1):
Soltu.DM.03G031150

MapMan bin: Protein homeostasis > protein quality control > ER Quality Control (ERQC) machinery > BiP chaperone system > ERdj3B-BiP-SDF2 chaperone complex
Identifier: 19.1.1.2.1
Parent bin: Protein homeostasis > protein quality control > ER Quality Control (ERQC) machinery > BiP chaperone system
Child terms with annotated genes: Protein homeostasis > protein quality control > ER Quality Control (ERQC) machinery > BiP chaperone system > ERdj3B-BiP-SDF2 chaperone complex > chaperone component *(BiP1/2/3) (3); Protein homeostasis > protein quality control > ER Quality Control (ERQC) machinery > BiP chaperone system > ERdj3B-BiP-SDF2 chaperone complex > co-chaperone component *(ERdj3b) (1); Protein homeostasis > protein quality control > ER Quality Control (ERQC) machinery > BiP chaperone system > ERdj3B-BiP-SDF2 chaperone complex > component *(SDF2) (1)
